Organism: Hirsutella minnesotensis 3608. Proteins placed by automatic annotation (unreviewed entries).

Other members. Genes: HIM_05861 (A0A0F8A556)

Pathway: creatine biosynthesis (amine and polyamine biosynthesis) in Hirsutella minnesotensis 3608.
